Organism: Oryza brachyantha
Source: MapMan bin assignment (PLAZA 5.0)

Genes assigned to this bin (1):
- OB02G31550

MapMan bin: Cell cycle organisation > mitosis and meiosis > meiotic recombination > meiotic crossover > class I interference-sensitive crossover pathway > DNA helicase (RCK/MER3)
Identifier: 13.3.5.5.1.1
Parent bin: Cell cycle organisation > mitosis and meiosis > meiotic recombination > meiotic crossover > class I interference-sensitive crossover pathway
